AGORA2 Ralstonia pickettii 52: Lipopolysaccharide biosynthesis
Organism: Ralstonia pickettii 52
30 reactions and 19 genes.

- D-Arabinose 5-phosphate + H2O + Phosphoenolpyruvate <-> 3-Deoxy-D-manno-octulosonate 8-phosphate + phosphate in the cytosol. 3-deoxy-D-manno-octulosonic-acid 8-phosphate synthease, reversible (EC 2.5.1.55), encoded by C0Q88_RS08140.
- H2O + 3-Deoxy-D-manno-octulosonate 8-phosphate -> 3-Deoxy-D-manno-2-octulosonate + phosphate in the cytosol. 3-deoxy-manno-octulosonate-8-phosphatase (EC 3.1.3.45), encoded by C0Q88_RS04150.
- CTP + 3-Deoxy-D-manno-2-octulosonate -> CMP-3-deoxy-D-manno-octulosonate + Diphosphate in the cytosol. 3-deoxy-manno-octulosonate cytidylyltransferase (EC 2.7.7.38), encoded by C0Q88_RS17920.
- CMP-3-deoxy-D-manno-octulosonate + KDO-lipid IV(A) <-> CMP + H+ + KDO(2)-lipid IV(A) in the cytosol. 3-deoxy-D-manno-octulosonic acid transferase (EC 2.4.99.13), encoded by C0Q88_RS05760.
- Dodecanoyl-ACP (n-C12:0ACP) + KDO(2)-lipid IV(A) -> acyl carrier protein + KDO(2)-lipid IV(A) with laurate in the cytosol. Endotoxin Synthesis (lauroyl transferase) (EC 2.3.1.-), encoded by C0Q88_RS13985 or C0Q88_RS02645 or C0Q88_RS02640.
- KDO(2)-lipid IV(A) with laurate + Myristoyl-ACP (n-C14:0ACP) -> acyl carrier protein + KDO(2)-lipid (A) in the cytosol. Endotoxin Synthesis (myristoyl transferase) (EC 2.3.1.-), no gene assigned.
- ADP-L-glycero-D-manno-heptose + KDO(2)-lipid (A) -> ADP + H+ + heptosyl-kdo2-lipidA in the cytosol. heptosyltransferase I (LPS core synthesis) (EC 2.4.1.-), encoded by C0Q88_RS05755.
- ADP-L-glycero-D-manno-heptose + heptosyl-kdo2-lipidA -> ADP + H+ + heptosyl-heptosyl-kdo2-lipidA in the cytosol. heptosyltransferase II (LPS core synthesis) (EC 2.4.1.-), encoded by C0Q88_RS05035 or C0Q88_RS10960 or C0Q88_RS10975.
- ATP + heptosyl-heptosyl-kdo2-lipidA -> ADP + H+ + phospho-heptosyl-heptosyl-kdo2-lipidA in the cytosol. LPS heptose kinase I (LPS core synthesis) (EC 2.7.1.166), no gene assigned.
- ADP-L-glycero-D-manno-heptose + phospho-heptosyl-heptosyl-kdo2-lipidA -> ADP + H+ + heptosyl-phospho-heptosyl-heptosyl-kdo2-lipidA in the cytosol. heptosyltransferase III (LPS core synthesis) (EC 2.4.1.-), no gene assigned.
- ATP + heptosyl-phospho-heptosyl-heptosyl-kdo2-lipidA -> ADP + H+ + phospho-heptosyl-phospho-heptosyl-heptosyl-kdo2-lipidA in the cytosol. LPS heptose kinase II (LPS core synthesis) (EC 2.7.1.167), no gene assigned.
- CMP-3-deoxy-D-manno-octulosonate + phospho-heptosyl-phospho-heptosyl-heptosyl-kdo2-lipidA -> CMP + H+ + kdo-phospho-heptosyl-phospho-heptosyl-heptosyl-kdo2-lipidA in the cytosol. 3-deoxy-D-manno-octulosonic acid transferase III (LPS core biosynthesis) (EC 2.4.99.12), no gene assigned.
- dTDP-L-rhamnose + kdo-phospho-heptosyl-phospho-heptosyl-heptosyl-kdo2-lipidA -> dTDP + H+ + inner core oligosaccharide lipid A (E coli) in the cytosol. rhamnosyltransferase I (LPS core biosynthesis) (EC 2.4.1.-), no gene assigned.
- inner core oligosaccharide lipid A (E coli) + UDPglucose -> glucosyl-inner core oligosaccharide lipid A + H+ + UDP in the cytosol. glucosyltransferase I (LPS core synthesis) (EC 2.4.1.-), no gene assigned.
- glucosyl-inner core oligosaccharide lipid A + UDPglucose -> galactosyl-glucosyl-inner core oligosaccharide lipid A + H+ + UDP in the cytosol. galactosyltransferase I (LPS core synthesis) (EC 2.4.1.-), no gene assigned.
- galactosyl-glucosyl-inner core oligosaccharide lipid A + UDPglucose -> glucosyl-galactosyl-glucosyl-inner core oligosaccharide lipid A + H+ + UDP in the cytosol. glucosyltransferase II (LPS core synthesis) (EC 2.4.1.-), no gene assigned.
- glucosyl-galactosyl-glucosyl-inner core oligosaccharide lipid A + UDPglucose -> glucosyl-glucosyl-galactosyl-glucosyl-inner core oligosaccharide lipid A + H+ + UDP in the cytosol. glucosyltransferase III (LPS core synthesis) (EC 2.4.1.-), no gene assigned.
- ADP-L-glycero-D-manno-heptose + glucosyl-glucosyl-galactosyl-glucosyl-inner core oligosaccharide lipid A -> ADP + core oligosaccharide lipid A + H+ in the cytosol. heptosyltransferase IV (LPS core synthesis) (EC 2.4.1.56), no gene assigned.
- CMP-3-deoxy-D-manno-octulosonate + 2,3,23-Tetrakis(beta-hydroxymyristoyl)-D-glucosaminyl-1,6-beta-D-glucosamine 1,4-bisphosphate -> CMP + H+ + KDO-lipid IV(A) in the cytosol. 3-deoxy-D-manno-octulosonic acid transferase (EC 2.4.99.12), encoded by C0Q88_RS05760.
- Sedoheptulose 7-phosphate <-> D-Glycero-D-manno-heptose 7-phosphate in the cytosol. sedoheptulose 7-phosphate isomerase (reversible) (EC 5.3.1.-), no gene assigned.
- ATP + D-Glycero-D-manno-heptose 7-phosphate -> ADP + D-Glycero-D-manno-heptose 1,7-bisphosphate + H+ in the cytosol. D-glycero-D-manno-heptose 7-phosphate kinase (EC 2.7.1.167, 2.7.7.70), no gene assigned.
- D-Glycero-D-manno-heptose 1,7-bisphosphate + H2O -> D-Glycero-D-manno-heptose 1-phosphate + phosphate in the cytosol. D-glycero-D-manno-heptose 1,7-bisphosphate phosphatase (EC 3.1.3.82, 3.1.3.83), encoded by C0Q88_RS04735.
- ATP + D-Glycero-D-manno-heptose 1-phosphate + H+ -> ADP-D-glycero-D-manno-heptose + Diphosphate in the cytosol. D-glycero-D-manno-hepose 1-phosphate adenyltransferase (EC 2.7.1.167, 2.7.7.70), no gene assigned.
- ADP-D-glycero-D-manno-heptose -> ADP-L-glycero-D-manno-heptose in the cytosol. ADP-D-glycero-D-manno-heptose epimerase (EC 5.1.3.20), encoded by C0Q88_RS06500.
- dTDP-4-dehydro-6-deoxy-L-mannose(2-) + H+ + NADPH <-> dTDP-L-rhamnose + NADP+ in the cytosol. dTDP-4-dehydrorhamnose reductase, reversible (EC 1.1.1.133), encoded by C0Q88_RS05700.
- H2O + UDP-3-O-(3-hydroxytetradecanoyl)-N-acetylglucosamine -> Acetate + UDP-3-O-(3-hydroxytetradecanoyl)-D-glucosamine in the cytosol. UDP-3-O-acetylglucosamine deacetylase (EC 3.5.1.108), encoded by C0Q88_RS19205.
- (R)-3-Hydroxytetradecanoyl-[acyl-carrier protein] + UDP-3-O-(3-hydroxytetradecanoyl)-D-glucosamine -> acyl carrier protein + H+ + UDP-2,3-bis(3-hydroxytetradecanoyl)glucosamine in the cytosol. UDP-3-O-(3-hydroxymyristoyl)glucosamine acyltransferase (EC 2.3.1.191), encoded by C0Q88_RS20890.
- 2,3-Bis(3-hydroxytetradecanoyl)-beta-D-glucosaminyl 1-phosphate + UDP-2,3-bis(3-hydroxytetradecanoyl)glucosamine -> H+ + Lipid A Disaccharide + UDP in the cytosol. Lipid A disaccaride synthase (EC 2.4.1.182), encoded by C0Q88_RS20905.
- ATP + Lipid A Disaccharide -> ADP + H+ + 2,3,23-Tetrakis(beta-hydroxymyristoyl)-D-glucosaminyl-1,6-beta-D-glucosamine 1,4-bisphosphate in the cytosol. Tetraacyldisaccharide 4kinase (EC 2.7.1.130), encoded by C0Q88_RS17910.
- H2O + UDP-2,3-bis(3-hydroxytetradecanoyl)glucosamine -> 2 H+ + 2,3-Bis(3-hydroxytetradecanoyl)-beta-D-glucosaminyl 1-phosphate + UMP in the cytosol. UDP-sugar hydrolase (EC 3.6.1.45), encoded by C0Q88_RS19615.

Genes: C0Q88_RS06500, C0Q88_RS05760, C0Q88_RS13985, C0Q88_RS02645, C0Q88_RS02640, C0Q88_RS04735, C0Q88_RS05755, C0Q88_RS05035, C0Q88_RS10960, C0Q88_RS10975, C0Q88_RS17920, C0Q88_RS04150, C0Q88_RS08140, C0Q88_RS20905, C0Q88_RS05700, C0Q88_RS17910, C0Q88_RS20890, C0Q88_RS19205, C0Q88_RS19615